Purine salvage in Pseudomonas aeruginosa PAO1

Genome GCF_000006765.1 (Gammaproteobacteria); 3 of 5 orthologous groups present.

- XapA, Purine nucleoside phosphorylase (COG0005; EC 2.4.2.1): PA3004 (NP_251694.1, 245 aa)
  (1) a purine D-ribonucleoside + phosphate = a purine nucleobase + alpha-D-ribose 1-phosphate. (2) a purine 2'-deoxy-D-ribonucleoside + phosphate = a purine nucleobase + 2-deoxy-alpha-D-ribose 1-phosphate
- Apt, Adenine/guanine phosphoribosyltransferases (COG0503; EC 2.4.2.7): PA1543 (NP_250234.1, 182 aa), PA5298 (NP_253985.1, 190 aa)
  AMP + diphosphate = 5-phospho-alpha-D-ribose 1-diphosphate + adenine
- HptA, Hypoxanthine-guanine phosphoribosyltransferase (COG0634; EC 2.4.2.8): PA4645 (NP_253334.1, 185 aa)
  IMP + diphosphate = hypoxanthine + 5-phospho-alpha-D-ribose 1-diphosphate
Not found in this genome: DeoD (COG0813), Hpt1 (COG2236)
